A KEGG organism pathway
Organism: Cervus canadensis (wapiti) (Eukaryotes > Animals > Mammals > Artiodactyla)
The steps and any description are KEGG's general ones. This genome's genes are matched to them by orthology.

Genes
SSBP1 (122438733): single-stranded DNA-binding protein, mitochondrial [K03111]
PMS2 (122432774): mismatch repair endonuclease PMS2 isoform X1 [K10858]
MLH1 (122424450): DNA mismatch repair protein Mlh1 isoform X1 [K08734]
MSH6 (122441652): DNA mismatch repair protein Msh6 isoform X1 [K08737]
MSH2 (122441650): DNA mismatch repair protein Msh2 [K08735]
MSH3 (122440810): DNA mismatch repair protein Msh3 [K08736]
MLH3 (122443867): DNA mismatch repair protein Mlh3 isoform X1 [K08739]
RFC1 (122422007): replication factor C subunit 1 [K10754]
122450891: LOW QUALITY PROTEIN: replication factor C subunit 1-like [K10754]
RFC2 (122433162): replication factor C subunit 2 isoform X1 [K10755]
RFC4 (122444817): replication factor C subunit 4 [K10755]
RFC3 (122447461): replication factor C subunit 3 [K10756]
RFC5 (122423267): replication factor C subunit 5 [K10756]
PCNA (122448831): proliferating cell nuclear antigen [K04802]
EXO1 (122452258): exonuclease 1 isoform X1 [K10746; EC 3.1.-.-]
RPA1 (122447615): replication protein A 70 kDa DNA-binding subunit [K07466]
RPA2 (122426645): replication protein A 32 kDa subunit isoform X1 [K10739]
RPA3 (122438133): replication protein A 14 kDa subunit [K10740]
RPA4 (122434422): LOW QUALITY PROTEIN: replication protein A 30 kDa subunit [K10741]
POLD1 (122420888): DNA polymerase delta catalytic subunit [K02327; EC 2.7.7.7]
POLD2 (122438534): DNA polymerase delta subunit 2 [K02328]
POLD3 (122449823): DNA polymerase delta subunit 3 isoform X1 [K03504]
POLD4 (122431281): DNA polymerase delta subunit 4 [K03505]
LIG1 (122420727): DNA ligase 1 isoform X1 [K10747; EC 6.5.1.1, 6.5.1.6, 6.5.1.7]

Name of this pathway: Mismatch repair - Cervus canadensis (wapiti)
KEGG pathway ccad03430
Class: Genetic Information Processing > Replication and repair
